Organism: Sulfitobacter brevis. Proteins placed by automatic annotation (unreviewed entries).

Sub-pathway: UDP-N-acetyl-alpha-D-glucosamine from N-acetyl-alpha-D-glucosamine 1-phosphate
Step 1 of 1: UDP-N-acetylglucosamine diphosphorylase (EC 2.7.7.23); glucosamine-1-phosphate N-acetyltransferase (EC 2.3.1.157). Genes: glmU (SAMN04488523_10947, A0A1I2CAA3)
  N-acetyl-alpha-D-glucosamine 1-phosphate + UTP + H(+) = UDP-N-acetyl-alpha-D-glucosamine + diphosphate [RHEA:13509]
  alpha-D-glucosamine 1-phosphate + acetyl-CoA = N-acetyl-alpha-D-glucosamine 1-phosphate + CoA + H(+) [RHEA:13725]

Pathway: UDP-N-acetyl-alpha-D-glucosamine biosynthesis (nucleotide-sugar biosynthesis) in Sulfitobacter brevis.
